5-phospho-alpha-D-ribose 1-diphosphate biosynthesis in Sphingobium indicum BiD32

Class: Metabolic intermediate biosynthesis. Proteins placed by automatic annotation (unreviewed entries).

Sub-pathway: 5-phospho-alpha-D-ribose 1-diphosphate from D-ribose 5-phosphate (route I)
Step 1 of 1: ribose-phosphate diphosphokinase (EC 2.7.6.1). Genes: prs (EBBID32_11680, N1MHY2)
  D-ribose 5-phosphate + ATP = 5-phospho-alpha-D-ribose 1-diphosphate + AMP + H(+) [RHEA:15609]
